Butanoate metabolism in Effusibacillus dendaii

Class: Lipid metabolism. Proteins placed by automatic annotation (unreviewed entries).

Other members. Genes: skT53_18270 (A0A7I8DBY2), hbd (skT53_26220, A0A7I8DC91), skT53_18060 (A0A7I8DG14)
